L-arginine biosynthesis in Trabulsiella odontotermitis

Class: Amino-acid biosynthesis. Proteins placed by automatic annotation (unreviewed entries).

Sub-pathway: L-ornithine from N(2)-acetyl-L-ornithine (linear)
Step 1 of 1: acetylornithine deacetylase (EC 3.5.1.16). Genes: argE (GM31_06960, A0A0L0H2L8)
  N(2)-acetyl-L-ornithine + H2O = L-ornithine + acetate [RHEA:15941]

Sub-pathway: N(2)-acetyl-L-ornithine from L-glutamate
Step 1 of 4: amino-acid N-acetyltransferase (EC 2.3.1.1). Genes: argA (GM31_10450, A0A0L0GHM6)
  L-glutamate + acetyl-CoA = N-acetyl-L-glutamate + CoA + H(+) [RHEA:24292]
Step 2 of 4: acetylglutamate kinase (EC 2.7.2.8). Genes: argB (GM31_06950, A0A0L0H2H2)
  N-acetyl-L-glutamate + ATP = N-acetyl-L-glutamyl 5-phosphate + ADP [RHEA:14629]
Step 3 of 4: N-acetyl-gamma-glutamyl-phosphate reductase (EC 1.2.1.38). Genes: argC (GM31_06955, A0A0L0H155)
  N-acetyl-L-glutamate 5-semialdehyde + phosphate + NADP(+) = N-acetyl-L-glutamyl 5-phosphate + NADPH + H(+) [RHEA:21588]
Step 4 of 4: acetylornithine transaminase (EC 2.6.1.11); succinyldiaminopimelate transaminase (EC 2.6.1.17). Genes: argD (GM31_05475, A0A0L0GYQ0), argD (GM31_09670, A0A0L0H1P4)
  N(2)-acetyl-L-ornithine + 2-oxoglutarate = N-acetyl-L-glutamate 5-semialdehyde + L-glutamate [RHEA:18049]
  N-succinyl-(2S,6S)-2,6-diaminopimelate + 2-oxoglutarate = (S)-2-succinylamino-6-oxoheptanedioate + L-glutamate [RHEA:11960]

Sub-pathway: carbamoyl phosphate from bicarbonate
Step 1 of 1: carbamoyl-phosphate synthase (glutamine-hydrolyzing) (EC 6.3.5.5). Genes: carA (GM31_15275, A0A0L0H0G0)
  hydrogencarbonate + L-glutamine + 2 ATP + H2O = carbamoyl phosphate + L-glutamate + 2 ADP + phosphate + 2 H(+) [RHEA:18633]
  L-glutamine + H2O = L-glutamate + NH4(+) [RHEA:15889]
Step 1 of 1: carbamoyl-phosphate synthase (glutamine-hydrolyzing) (EC 6.3.5.5); carbamoyl-phosphate synthase (ammonia) (EC 6.3.4.16). Genes: carB (GM31_15280, A0A0L0GZN8)
  hydrogencarbonate + L-glutamine + 2 ATP + H2O = carbamoyl phosphate + L-glutamate + 2 ADP + phosphate + 2 H(+) [RHEA:18633]
  hydrogencarbonate + NH4(+) + 2 ATP = carbamoyl phosphate + 2 ADP + phosphate + 2 H(+) [RHEA:18029]

Sub-pathway: L-arginine from L-ornithine and carbamoyl phosphate
Step 2 of 3: argininosuccinate synthase (EC 6.3.4.5). Genes: argG (GM31_23420, A0A0L0H4Q3)
  L-citrulline + L-aspartate + ATP = 2-(N(omega)-L-arginino)succinate + AMP + diphosphate + H(+) [RHEA:10932]
Step 3 of 3: argininosuccinate lyase (EC 4.3.2.1). Genes: argH (GM31_06945, A0A0L0H358)
  2-(N(omega)-L-arginino)succinate = fumarate + L-arginine [RHEA:24020]

Not placed at a step:
Other members. Genes: argR (GM31_17295, A0A0L0GPK6), argR (GM31_19660, A0A0L0GY44)
